1,4-dihydroxy-2-naphthoate biosynthesis in Sulfobacillus acidophilus DSM 10332

Class: Quinol/quinone metabolism. Proteins placed by automatic annotation (unreviewed entries).

Sub-pathway: 1,4-dihydroxy-2-naphthoate from chorismate
Step 2 of 7: 2-succinyl-5-enolpyruvyl-6-hydroxy-3-cyclohexene-1-carboxylic-acid synthase (EC 2.2.1.9). Genes: menD (Sulac_1292, G8TVU5)
  isochorismate + 2-oxoglutarate + H(+) = 5-enolpyruvoyl-6-hydroxy-2-succinyl-cyclohex-3-ene-1-carboxylate + CO2 [RHEA:25593]
Step 3 of 7: 2-succinyl-6-hydroxy-2,4-cyclohexadiene-1-carboxylate synthase (EC 4.2.99.20). Genes: menH (Sulac_1291, G8TVU4)
  5-enolpyruvoyl-6-hydroxy-2-succinyl-cyclohex-3-ene-1-carboxylate = (1R,6R)-6-hydroxy-2-succinyl-cyclohexa-2,4-diene-1-carboxylate + pyruvate [RHEA:25597]
Step 5 of 7: o-succinylbenzoate--CoA ligase (EC 6.2.1.26). Genes: menE (Sulac_1289, G8TVU2)
  2-succinylbenzoate + ATP + CoA = 2-succinylbenzoyl-CoA + AMP + diphosphate [RHEA:17009]
Step 6 of 7: 1,4-dihydroxy-2-naphthoyl-CoA synthase (EC 4.1.3.36). Genes: menB (Sulac_1290, G8TVU3)
  2-succinylbenzoyl-CoA + H(+) = 1,4-dihydroxy-2-naphthoyl-CoA + H2O [RHEA:26562]

Not placed at a step:
Other members. Genes: Sulac_0731 (G8U0L6)
